Cell cycle organisation > DNA replication > elongation > DNA polymerase epsilon complex > catalytic component POL2/POLE1
Zea mays, MapMan bin assignment (PLAZA 5.0)

Identifier: 13.2.3.3.1
Parent bin: Cell cycle organisation > DNA replication > elongation > DNA polymerase epsilon complex

Genes assigned to this bin (1):
- LOC103627197 (DNA polymerase epsilon catalytic subunit A)
